Pathway: Glycine, serine and threonine metabolism - Penicillium psychrofluorescens
KEGG pathway ppsf00260
Organism: Penicillium psychrofluorescens (Eukaryotes > Fungi > Ascomycetes > Eurotiomycetes)
Derived from the reference map by orthology, which does not show that the pathway is active here.
Only part of this genome's gene assignments is listed here.
Class: Metabolism > Amino acid metabolism

## Threonine biosynthesis, aspartate => homoserine => threonine (module M00018, complete in this genome)
1. L-Aspartate => 4-Phospho-L-aspartate. ATP + L-Aspartate <=> ADP + 4-Phospho-L-aspartate (R00480, EC 2.7.2.4). Catalysed by aspartate kinase: PFLUO_LOCUS8412 (300794688).
2. 4-Phospho-L-aspartate => L-Aspartate 4-semialdehyde. L-Aspartate 4-semialdehyde + Orthophosphate + NADP+ <=> 4-Phospho-L-aspartate + NADPH + H+ (R02291, EC 1.2.1.11). Catalysed by aspartate-semialdehyde dehydrogenase: PFLUO_LOCUS665 (300792729).
3. L-Aspartate 4-semialdehyde <=> L-Homoserine. L-Homoserine + NAD+ <=> L-Aspartate 4-semialdehyde + NADH + H+ (R01773, EC 1.1.1.3). Catalysed by homoserine dehydrogenase: PFLUO_LOCUS3370 (300789087), PFLUO_LOCUS6769 (300792861), PFLUO_LOCUS9458 (300795849). Alternatively: L-Homoserine + NADP+ <=> L-Aspartate 4-semialdehyde + NADPH + H+ (R01775, EC 1.1.1.3). Catalysed by homoserine dehydrogenase: PFLUO_LOCUS3370, PFLUO_LOCUS6769, PFLUO_LOCUS9458.
4. L-Homoserine => O-Phospho-L-homoserine. ATP + L-Homoserine <=> ADP + O-Phospho-L-homoserine (R01771, EC 2.7.1.39). Catalysed by homoserine kinase: PFLUO_LOCUS8389 (300794661).
5. O-Phospho-L-homoserine => L-Threonine. O-Phospho-L-homoserine + H2O <=> L-Threonine + Orthophosphate (R01466, EC 4.2.3.1). Catalysed by threonine synthase: PFLUO_LOCUS3009 (300788686).

## Betaine degradation, bacteria, betaine => pyruvate (module M00975, partly present)
1. Betaine => N,N-Dimethylglycine. Reaction R13016.
2. N,N-Dimethylglycine => Sarcosine. N,N-Dimethylglycine + Tetrahydrofolate + Oxygen <=> Sarcosine + 5,10-Methylenetetrahydrofolate + Hydrogen peroxide (R01564, EC 1.5.3.10). Catalysed by dimethylglycine oxidase: PFLUO_LOCUS2201 (300787789).
3. Sarcosine => Glycine. Sarcosine + H2O + Oxygen <=> Glycine + Formaldehyde + Hydrogen peroxide (R00610, EC 1.5.3.1). Catalysed by sarcosine oxidase / L-pipecolate oxidase: PFLUO_LOCUS2709 (300788352), PFLUO_LOCUS2927 (300788594), PFLUO_LOCUS4492 (300790333), PFLUO_LOCUS494 (300790830), PFLUO_LOCUS8315 (300794580).
4. Glycine <=> L-Serine. 5,10-Methylenetetrahydrofolate + Glycine + H2O <=> Tetrahydrofolate + L-Serine (R00945, EC 2.1.2.1). Catalysed by glycine hydroxymethyltransferase: PFLUO_LOCUS4431 (300790266), PFLUO_LOCUS9151 (300795509).
5. L-Serine => Pyruvate. L-Serine <=> Pyruvate + Ammonia (R00220, EC 4.3.1.17, 4.3.1.19). Catalysed by threonine dehydratase: PFLUO_LOCUS2169 (300787752), PFLUO_LOCUS8005 (300794236); L-serine/L-threonine ammonia-lyase: PFLUO_LOCUS1860 (300787409), PFLUO_LOCUS8038 (300794272).

## Serine biosynthesis, glycerate-3P => serine (module M00020, partly present)
1. 3-Phospho-D-glycerate <=> 3-Phosphonooxypyruvate. Reaction R01513.
2. 3-Phosphonooxypyruvate <=> O-Phospho-L-serine. O-Phospho-L-serine + 2-Oxoglutarate <=> 3-Phosphonooxypyruvate + L-Glutamate (R04173, EC 2.6.1.52). Catalysed by phosphoserine aminotransferase: PFLUO_LOCUS3109 (300788797).
3. O-Phospho-L-serine => L-Serine. O-Phospho-L-serine + H2O <=> L-Serine + Orthophosphate (R00582, EC 3.1.3.3). Catalysed by phosphoserine phosphatase: PFLUO_LOCUS699 (300793106).

## Glycine cleavage system (module M00621, partly present)
1. Glycine + Lipoylprotein => [Protein]-S8-aminomethyldihydrolipoyllysine + CO2. Reaction R03425.
2. [Protein]-S8-aminomethyldihydrolipoyllysine + Tetrahydrofolate <=> Dihydrolipoylprotein + 5,10-Methylenetetrahydrofolate + Ammonia (R04125, EC 2.1.2.10). Catalysed by glycine cleavage system T protein (aminomethyltransferase): PFLUO_LOCUS5250 (300791175).
3. Dihydrolipoylprotein => Lipoylprotein. Dihydrolipoylprotein + NAD+ <=> Lipoylprotein + NADH + H+ (R03815, EC 1.8.1.4). Catalysed by dihydrolipoyl dehydrogenase: PFLUO_LOCUS486 (300790741).
4. From the substrate of step 2: Glycine + Tetrahydrofolate => Ammonia + 5,10-Methylenetetrahydrofolate. Glycine + Tetrahydrofolate + NAD+ <=> 5,10-Methylenetetrahydrofolate + Ammonia + CO2 + NADH + H+ (R01221, EC 1.4.1.27). Catalysed by dihydrolipoyl dehydrogenase: PFLUO_LOCUS486; glycine cleavage system T protein (aminomethyltransferase): PFLUO_LOCUS5250; glycine cleavage system H protein: PFLUO_LOCUS5376 (300791314).

## Further reactions
* L-Serine + L-Homocysteine => L-Cystathionine. L-Serine + L-Homocysteine <=> L-Cystathionine + H2O (R01290, EC 4.2.1.22). Catalysed by cystathionine beta-synthase: PFLUO_LOCUS9181 (300795542).
* Betaine aldehyde => Betaine. Betaine aldehyde + NAD+ + H2O <=> Betaine + NADH + 2 H+ (R02565, EC 1.2.1.8). Catalysed by betaine-aldehyde dehydrogenase: PFLUO_LOCUS3038 (300788718).
* Betaine aldehyde => Betaine. Betaine aldehyde + NADP+ + H2O <=> Betaine + NADPH + 2 H+ (R02566, EC 1.2.1.8). Catalysed by betaine-aldehyde dehydrogenase: PFLUO_LOCUS3038.
* L-Threonine <=> Glycine. L-Threonine <=> Glycine + Acetaldehyde (R00751, EC 4.1.2.48). Catalysed by threonine aldolase: PFLUO_LOCUS1033 (300786491), PFLUO_LOCUS1392 (300786889), PFLUO_LOCUS3464 (300789191), PFLUO_LOCUS9047 (300795393).
* Glycine => Glyoxylate. Glycine + H2O + Oxygen <=> Glyoxylate + Ammonia + Hydrogen peroxide (R00366, EC 1.4.3.3). Catalysed by D-amino-acid oxidase: PFLUO_LOCUS4008 (300789796), PFLUO_LOCUS4826 (300790704), PFLUO_LOCUS5112 (300791023), PFLUO_LOCUS7366 (300793525), PFLUO_LOCUS8637 (300794937).
* Aminoacetone => Methylglyoxal. Aminoacetone + H2O + Oxygen <=> Methylglyoxal + Ammonia + Hydrogen peroxide (R02529, EC 1.4.3.21, 1.4.3.4). Catalysed by monoamine oxidase: PFLUO_LOCUS5609 (300791573); primary-amine oxidase: PFLUO_LOCUS2206 (300787794), PFLUO_LOCUS2647 (300788283), PFLUO_LOCUS2713 (300788357), PFLUO_LOCUS5449 (300791395), PFLUO_LOCUS5783 (300791766), PFLUO_LOCUS6157 (300792182), PFLUO_LOCUS7069 (300793195), PFLUO_LOCUS8244 (300794501), PFLUO_LOCUS9562 (300795965).
* Glycine <=> Glyoxylate. Glycine + 2-Oxoglutarate <=> Glyoxylate + L-Glutamate (R00372, EC 2.6.1.44). Catalysed by alanine-glyoxylate transaminase / serine-glyoxylate transaminase / serine-pyruvate transaminase: PFLUO_LOCUS7753 (300793955).
* Glycine => 5-Aminolevulinate. Succinyl-CoA + Glycine <=> 5-Aminolevulinate + CoA + CO2 (R00830, EC 2.3.1.37). Catalysed by 5-aminolevulinate synthase: hemA (300792480).
* Glycine <=> L-Allothreonine. L-Allothreonine <=> Glycine + Acetaldehyde (R06171, EC 4.1.2.48). Catalysed by threonine aldolase: PFLUO_LOCUS1033, PFLUO_LOCUS1392, PFLUO_LOCUS3464, PFLUO_LOCUS9047.
* L-Allothreonine => L-2-Amino-3-oxobutanoic acid. L-Allothreonine + NADP+ <=> L-2-Amino-3-oxobutanoic acid + NADPH + H+ (R10851, EC 1.1.1.381). Catalysed by 3-hydroxy acid dehydrogenase / malonic semialdehyde reductase: PFLUO_LOCUS4832 (300790711).
* L-Threonine => 2-Oxobutanoate. L-Threonine <=> 2-Oxobutanoate + Ammonia (R00996, EC 4.3.1.19). Catalysed by threonine dehydratase: PFLUO_LOCUS2169, PFLUO_LOCUS8005; L-serine/L-threonine ammonia-lyase: PFLUO_LOCUS1860, PFLUO_LOCUS8038.
* L-Serine <=> Hydroxypyruvate. L-Serine + Pyruvate <=> Hydroxypyruvate + L-Alanine (R00585, EC 2.6.1.51). Catalysed by alanine-glyoxylate transaminase / serine-glyoxylate transaminase / serine-pyruvate transaminase: PFLUO_LOCUS7753.
* L-Serine <=> Glycine. L-Serine + Glyoxylate <=> Hydroxypyruvate + Glycine (R00588, EC 2.6.1.45). Catalysed by alanine-glyoxylate transaminase / serine-glyoxylate transaminase / serine-pyruvate transaminase: PFLUO_LOCUS7753.
* D-Serine <=> Pyruvate. D-Serine <=> Pyruvate + Ammonia (R00221, EC 4.3.1.18). Catalysed by D-serine ammonia-lyase: PFLUO_LOCUS2423 (300788035).
* L-Serine => L-Cysteine. L-Serine + Hydrogen sulfide <=> L-Cysteine + H2O (R00891, EC 4.2.1.22). Catalysed by cystathionine beta-synthase: PFLUO_LOCUS9181.
* L-Serine => L-Tryptophan. L-Serine + Indoleglycerol phosphate <=> L-Tryptophan + D-Glyceraldehyde 3-phosphate + H2O (R02722, EC 4.2.1.20). Catalysed by tryptophan synthase: trpB (300788010), PFLUO_LOCUS8593 (300794888); tryptophan synthase beta chain: PFLUO_LOCUS9432 (300795821).
* D-Glycerate => 3-Phospho-D-glycerate. ATP + D-Glycerate <=> ADP + 3-Phospho-D-glycerate (R01514, EC 2.7.1.31). Catalysed by D-glycerate 3-kinase: PFLUO_LOCUS3692 (300789444), PFLUO_LOCUS644 (300792496).
* 2-Phospho-D-glycerate <=> 3-Phospho-D-glycerate (R01518, EC 5.4.2.12). Catalysed by 2,3-bisphosphoglycerate-independent phosphoglycerate mutase: PFLUO_LOCUS4429 (300790263).

## Modules complete in this genome
* Threonine biosynthesis, aspartate => homoserine => threonine (M00018)
